Rfx7
Organism: Rattus norvegicus (translated from human by orthology)
Identifier: E9PT49

Regulation collected from pathway and interaction resources:
1. A0A0G2JSI8 regulates transcription of Rfx7 [HTRIdb; PMID 20610535]
2. E2f4 regulates transcription of Rfx7 [HTRIdb; PMID 17531812]
3. Foxp3 regulates transcription of Rfx7 [HTRIdb; PMID 20554955]
4. Binding partners, no direction known: Ankra2 [ELM, HINT; PMID 25752541, 31864703]; Rfxank [ELM, HINT, IntAct; PMID 25752541, 31864703, 33961781]